Predicted complex ARL6IP1-ARL6IP5-CYP2A6-DAZAP2 and others
Organism: Homo sapiens
Complex Portal accession: CPX-19750

Components:
- PLSCR1 (Phospholipid scramblase 1, UniProt O15162)
- PRAF2 (PRA1 family protein 2, UniProt O60831)
- RTN2 (Reticulon-2, UniProt O75298)
- ARL6IP5 (PRA1 family protein 3, UniProt O75915)
- RTN3 (Reticulon-3, UniProt O95197)
- CYP2A6 (Cytochrome P450 2A6, UniProt P11509)
- NCAM1 (Neural cell adhesion molecule 1, UniProt P13591)
- HSD17B2 (17-beta-hydroxysteroid dehydrogenase type 2, UniProt P37059)
- REEP5 (Receptor expression-enhancing protein 5, UniProt Q00765)
- IFITM3 (Interferon-induced transmembrane protein 3, UniProt Q01628)
- DAZAP2 (DAZ-associated protein 2, UniProt Q15038)
- ARL6IP1 (ADP-ribosylation factor-like protein 6-interacting protein 1, UniProt Q15041)
- MOG (Myelin-oligodendrocyte glycoprotein, UniProt Q16653)
- RTN1 (Reticulon-1, UniProt Q16799)
- TMEM128 (Transmembrane protein 128, UniProt Q5BJH2)
- FAM241A (Uncharacterized protein FAM241A, UniProt Q8N8J7)
- TMEM170A (Transmembrane protein 170A, UniProt Q8WVE7)
- DYRK2 (Dual specificity tyrosine-phosphorylation-regulated kinase 2, UniProt Q92630)
- SCAMP4 (Secretory carrier-associated membrane protein 4, UniProt Q969E2)
- FAM241B (Protein FAM241B, UniProt Q96D05)
- REEP6 (Receptor expression-enhancing protein 6, UniProt Q96HR9)
- MIMS2 (Mitochondrial inner membrane scaffold 2, UniProt Q96KR6)
- TMEM68 (DGAT1/2-independent enzyme synthesizing storage lipids, UniProt Q96MH6)
- PRRT1 (Proline-rich transmembrane protein 1, UniProt Q99946)
- TMEM208 (Transmembrane protein 208, UniProt Q9BTX3)
- RTN4 (Reticulon-4, UniProt Q9NQC3)
- GDE1 (Glycerophosphodiester phosphodiesterase 1, UniProt Q9NZC3)
- RABAC1 (Prenylated Rab acceptor protein 1, UniProt Q9UI14)
- PILRB (Paired immunoglobulin-like type 2 receptor beta, UniProt Q9UKJ0)
- SIGLEC9 (Sialic acid-binding Ig-like lectin 9, UniProt Q9Y336)

hu.MAP: huMAP3_10255.1
Evidence: machine learning method evidence used in automatic assertion (ECO:0008004)